UMP biosynthesis via de novo pathway in Thiobacillus denitrificans

Class: Pyrimidine metabolism. Proteins placed by automatic annotation (unreviewed entries).

Sub-pathway: (S)-dihydroorotate from bicarbonate
Step 1 of 3: carbamoyl-phosphate synthase (glutamine-hydrolyzing) (EC 6.3.5.5); glutaminase (EC 3.5.1.2). Genes: carA (ABW22_02185, A0A106BUU1)
  hydrogencarbonate + L-glutamine + 2 ATP + H2O = carbamoyl phosphate + L-glutamate + 2 ADP + phosphate + 2 H(+) [RHEA:18633]
  L-glutamine + H2O = L-glutamate + NH4(+) [RHEA:15889]
Step 1 of 3: carbamoyl-phosphate synthase (glutamine-hydrolyzing) (EC 6.3.5.5); carbamoyl-phosphate synthase (ammonia) (EC 6.3.4.16). Genes: carB (ABW22_02190, A0A106BUY2)
  hydrogencarbonate + L-glutamine + 2 ATP + H2O = carbamoyl phosphate + L-glutamate + 2 ADP + phosphate + 2 H(+) [RHEA:18633]
  hydrogencarbonate + NH4(+) + 2 ATP = carbamoyl phosphate + 2 ADP + phosphate + 2 H(+) [RHEA:18029]
Step 2 of 3: aspartate carbamoyltransferase (EC 2.1.3.2). Genes: pyrB (ABW22_06905, A0A106BQV3)
  carbamoyl phosphate + L-aspartate = N-carbamoyl-L-aspartate + phosphate + H(+) [RHEA:20013]
Step 3 of 3: dihydroorotase (EC 3.5.2.3). Genes: pyrC (ABW22_08180, A0A106BPH6)
  (S)-dihydroorotate + H2O = N-carbamoyl-L-aspartate + H(+) [RHEA:24296]

Sub-pathway: orotate from (S)-dihydroorotate (quinone route)
Step 1 of 1: dihydroorotate dehydrogenase (quinone) (EC 1.3.5.2). Genes: pyrD (ABW22_03680, A0A106BT02)
  (S)-dihydroorotate + a quinone = orotate + a quinol [RHEA:30187]

Sub-pathway: UMP from orotate
Step 1 of 2: orotate phosphoribosyltransferase (EC 2.4.2.10). Genes: pyrE (ABW22_06140, A0A106BQX5)
  orotidine 5'-phosphate + diphosphate = orotate + 5-phospho-alpha-D-ribose 1-diphosphate [RHEA:10380]
Step 2 of 2: orotidine-5'-phosphate decarboxylase (EC 4.1.1.23). Genes: pyrF (ABW22_13150, A0A119CV19)
  orotidine 5'-phosphate + H(+) = UMP + CO2 [RHEA:11596]
